One subsystem of 16bestgem Fragilariopsis cylindrus, a genome-scale metabolic model of Fragilariopsis cylindrus: 3 reactions and 12 genes.

reaction | equation | compartment | EC | gene rule | PMID
ferrochelatase | protoheme + 2 H+ <-> Fe2+ + protoporphyrin IX | cytosol | - | (FRACYDRAFT_164171) or (FRACYDRAFT_159442) or (FRACYDRAFT_177779) | -
uroporphyrinogen III decarboxylase | uroporphyrinogen-III + 4 H+ -> coproporphyrinogen III + 4 CO2 | cytosol | - | (FRACYDRAFT_255808 and FRACYDRAFT_216482) or (FRACYDRAFT_268500) or (FRACYDRAFT_209393) or (FRACYDRAFT_205101) or (FRACYDRAFT_268500 and FRACYDRAFT_224546) | -
Coproporphyrinogen:oxygen oxidoreductase(decarboxylating) | coproporphyrinogen III + dioxygen + 2 H+ -> protoporphyrinogen IX + 2 CO2 + 2 H2O | cytosol | - | (FRACYDRAFT_267395) or (FRACYDRAFT_240805) or (FRACYDRAFT_267395 and FRACYDRAFT_240805) or (FRACYDRAFT_242067) | -

Genes: FRACYDRAFT_164171, FRACYDRAFT_159442, FRACYDRAFT_177779, FRACYDRAFT_267395, FRACYDRAFT_240805, FRACYDRAFT_242067, FRACYDRAFT_255808, FRACYDRAFT_216482, FRACYDRAFT_268500, FRACYDRAFT_209393, FRACYDRAFT_205101, FRACYDRAFT_224546

Subsystem: heme b biosynthesis V (aerobic)